One subsystem of EMBL GEMs Sulfurimonas denitrificans DSM 1251, a genome-scale metabolic model of Sulfurimonas denitrificans DSM 1251: 7 reactions and 6 genes.
The model file names no subsystems; reactions are grouped by the subsystem or pathway that their identifiers have in BiGG, VMH, KEGG or MetaCyc, so a group may be only a fragment of its pathway.

reaction | equation | compartment | EC | gene rule | PMID
Acyl Carrier Protein Synthase | CoA + H2O => 2 H+ + Pantetheine 4'-phosphate + Adenosine 3',5'-bisphosphate | cytosol | 3.6.1.- | WP_011372469.1 | -
Futalosine synthase | Chorismate + H+ + IMP + Phosphoenolpyruvate => CO2 + 2 Phosphate + Pyruvate + Futalosine | cytosol | - | - | -
Futalosine hydrolase | H2O + Futalosine => Hypoxanthine + De-hypoxanthine futalosine | cytosol | 3.2.2.26 | - | -
Dehypoxanthinylfutalosine cyclase | 2 S-Adenosyl-L-methionine + 2 Flavodoxin reduced + De-hypoxanthine futalosine => 2 5'-Deoxyadenosine + 2 Flavodoxin semi oxidized + 2 L-Methionine + Cyclic de-hypoxanthine futalosine | cytosol | - | WP_011372039.1 or WP_011373104.1 | -
1,4-dihydroxy-6-naphthoate synthase | Cyclic de-hypoxanthine futalosine => 1,4-Dihydroxy-2-naphthoate + D-Glyceraldehyde | cytosol | - | WP_011373618.1 | -
5,10-methylenetetrahydrofolate reductase (FADH2) | FADH2 + H+ + 5,10-Methylenetetrahydrofolate => 5-Methyltetrahydrofolate + FAD | cytosol | 1.7.99.5 | WP_011373284.1 | -
Phosphopantothenate-cysteine ligase | D-4'-Phosphopantothenate + CTP + L-Cysteine => N-((R)-4-Phosphopantothenoyl)-L-cysteine + CDP + H+ + Phosphate | cytosol | 6.3.2.5 | WP_011372628.1 | -

Genes: WP_011372469.1, WP_011373618.1, WP_011372039.1, WP_011373104.1, WP_011373284.1, WP_011372628.1

Subsystem: Vitamins and Cofactor Biosynthesis